# Histidine metabolism - Treponema primitia
KEGG pathway tpi00340
Organism: Treponema primitia (Prokaryotes > Bacteria > Spirochaetota > Treponema)
Projected from a reference pathway through KEGG orthologs, so not all of it need apply to this organism.
Class: Metabolism > Amino acid metabolism

Histidine biosynthesis, PRPP => histidine (module M00026, partly present):
1. 5-Phospho-alpha-D-ribose 1-diphosphate <=> 1-(5-Phospho-D-ribosyl)-ATP. 1-(5-Phospho-D-ribosyl)-ATP + Diphosphate <=> ATP + 5-Phospho-alpha-D-ribose 1-diphosphate (R01071, EC 2.4.2.17). Catalysed by ATP phosphoribosyltransferase: TREPR_3210.
2. 1-(5-Phospho-D-ribosyl)-ATP => Phosphoribosyl-AMP. Reaction R04035. No gene is listed for this step.
3. Phosphoribosyl-AMP => 5-(5-Phospho-D-ribosylaminoformimino)-1-(5-phosphoribosyl)-imidazole-4-carboxamide. Reaction R04037. No gene is listed for this step.
4. 5-(5-Phospho-D-ribosylaminoformimino)-1-(5-phosphoribosyl)-imidazole-4-carboxamide => N-(5'-Phospho-D-1'-ribulosylformimino)-5-amino-1-(5''-phospho-D-ribosyl)-4-imidazolecarboxamide. Reaction R04640. No gene is listed for this step.
5. N-(5'-Phospho-D-1'-ribulosylformimino)-5-amino-1-(5''-phospho-D-ribosyl)-4-imidazolecarboxamide => D-erythro-1-(Imidazol-4-yl)glycerol 3-phosphate. N-(5'-Phospho-D-1'-ribulosylformimino)-5-amino-1-(5''-phospho-D-ribosyl)-4-imidazolecarboxamide + L-Glutamine <=> D-erythro-1-(Imidazol-4-yl)glycerol 3-phosphate + 1-(5'-Phosphoribosyl)-5-amino-4-imidazolecarboxamide + L-Glutamate (R04558, EC 4.3.2.10). Catalysed by imidazole glycerol-phosphate synthase subunit HisF: hisF (TREPR_3207); imidazole glycerol-phosphate synthase subunit HisH: hisH (TREPR_3208).
6. D-erythro-1-(Imidazol-4-yl)glycerol 3-phosphate => 3-(Imidazol-4-yl)-2-oxopropyl phosphate. D-erythro-1-(Imidazol-4-yl)glycerol 3-phosphate <=> 3-(Imidazol-4-yl)-2-oxopropyl phosphate + H2O (R03457, EC 4.2.1.19). Catalysed by imidazoleglycerol-phosphate dehydratase: hisB (TREPR_3209).
7. 3-(Imidazol-4-yl)-2-oxopropyl phosphate <=> L-Histidinol phosphate. L-Histidinol phosphate + 2-Oxoglutarate <=> 3-(Imidazol-4-yl)-2-oxopropyl phosphate + L-Glutamate (R03243, EC 2.6.1.9). Catalysed by histidinol-phosphate aminotransferase: hisC (TREPR_3205).
8. L-Histidinol phosphate => L-Histidinol. L-Histidinol phosphate + H2O <=> L-Histidinol + Orthophosphate (R03013, EC 3.1.3.15). Catalysed by histidinol-phosphatase (PHP family): TREPR_2767.
9. L-Histidinol => L-Histidinal. L-Histidinol + NAD+ <=> L-Histidinal + NADH + H+ (R03012, EC 1.1.1.23). Catalysed by histidinol dehydrogenase: TREPR_3204.
10. L-Histidinal => L-Histidine. L-Histidinal + H2O + NAD+ <=> L-Histidine + NADH + H+ (R01163, EC 1.1.1.23). Catalysed by histidinol dehydrogenase: TREPR_3204.
